Histidine metabolism in Roseomonas cervicalis ATCC 49957
Subsystem of AGORA2 Roseomonas cervicalis ATCC 49957, a genome-scale metabolic model of Roseomonas cervicalis ATCC 49957, version 2.01. It holds 16 reactions and 18 genes.

1. ATP phosphoribosyltransferase, EC 2.4.2.17
   ATP + 5-Phospho-alpha-D-ribose 1-diphosphate -> Diphosphate + 1-(5-Phosphoribosyl)-ATP  (cytosol)
   Genes: HMPREF0731_RS09930
   MetaNetX MNXR68424

2. phosphoribosyl-ATP pyrophosphatase, EC 3.6.1.31
   Water + 1-(5-Phosphoribosyl)-ATP -> proton + Diphosphate + 1-(5-Phosphoribosyl)-AMP  (cytosol)
   Genes: HMPREF0731_RS11525 and HMPREF0731_RS04715
   MetaNetX MNXR4426

3. phosphoribosyl-AMP cyclohydrolase, EC 3.5.4.19
   Water + 1-(5-Phosphoribosyl)-AMP -> 1-(5-Phosphoribosyl)-5-[(5-phosphoribosylamino)methylideneamino]imidazole-4-carboxamide  (cytosol)
   Genes: HMPREF0731_RS04715 and HMPREF0731_RS11525
   MetaNetX MNXR4424

4. 1-(5-phosphoribosyl)-5-[(5-phosphoribosylamino)methylideneamino)imidazole-4-carboxamide isomerase, EC 5.3.1.16
   1-(5-Phosphoribosyl)-5-[(5-phosphoribosylamino)methylideneamino]imidazole-4-carboxamide <-> 5-[(5-phospho-1-deoxyribulos-1-ylamino)methylideneamino]-1-(5-phosphoribosyl)imidazole-4-carboxamide  (cytosol)
   Genes: HMPREF0731_RS14200
   MetaNetX MNXR4439

5. Imidazole-glycerol-3-phosphate synthase, EC 2.4.2.-
   L-glutamine + 5-[(5-phospho-1-deoxyribulos-1-ylamino)methylideneamino]-1-(5-phosphoribosyl)imidazole-4-carboxamide -> 5-Amino-1-(5-Phospho-D-ribosyl)imidazole-4-carboxamide + D-erythro-1-(Imidazol-4-yl)glycerol 3-phosphate + L-glutamate + proton  (cytosol)
   Genes: HMPREF0731_RS14210 and HMPREF0731_RS11520
   MetaNetX MNXR31741

6. imidazoleglycerol-phosphate dehydratase, EC 4.2.1.19
   D-erythro-1-(Imidazol-4-yl)glycerol 3-phosphate -> Water + 3-(Imidazol-4-yl)-2-oxopropyl phosphate  (cytosol)
   Genes: HMPREF0731_RS14215
   MetaNetX MNXR3090

7. Histidinol-phosphate aminotransferase (EC 2.6.1.9)
   2-Oxoglutarate + L-Histidinol phosphate <-> L-glutamate + 3-(Imidazol-4-yl)-2-oxopropyl phosphate  (cytosol)
   Genes: HMPREF0731_RS06840 and unknown gene
   MetaNetX MNXR31722

8. Nforglu[c] amidohydrolase, EC 3.5.1.68
   Water + N-Formyl-L-glutamate <-> Formate + L-glutamate  (cytosol)
   Genes: HMPREF0731_RS08365
   MetaNetX MNXR31971

9. histidinol-phosphatase, EC 3.1.3.15
   Water + L-Histidinol phosphate -> L-Histidinol + hydrogenphosphate  (cytosol)
   Genes: HMPREF0731_RS13795
   MetaNetX MNXR2969

10. L-histidinol:NAD+ oxidoreductase
   L-Histidinol + Nicotinamide adenine dinucleotide <-> proton + L-Histidinal + Nicotinamide adenine dinucleotide - reduced  (cytosol)
   Genes: HMPREF0731_RS09925
   MetaNetX MNXR58251

11. L-histidinal:NAD+ oxidoreductase
   Water + L-Histidinal + Nicotinamide adenine dinucleotide -> 2 proton + L-histidine + Nicotinamide adenine dinucleotide - reduced  (cytosol)
   Genes: HMPREF0731_RS09925
   MetaNetX MNXR59227

12. Histidase, EC 4.3.1.3
   L-histidine -> Ammonium + Urocanate  (cytosol)
   Genes: HMPREF0731_RS00490
   MetaNetX MNXR83116

13. Urocanase, EC 4.2.1.49
   Water + Urocanate -> 4-Imidazolone-5-propanoate  (cytosol)
   Genes: HMPREF0731_RS00495
   KEGG R02914; MetaNetX MNXR105150

14. Imidazolonepropionase, EC 3.5.2.7
   4-Imidazolone-5-propanoate + Water -> N-Formimidoyl-L-glutamate + proton  (cytosol)
   Genes: HMPREF0731_RS00485
   Rhea 23663; KEGG R02288; MetaNetX MNXR100896

15. N-Formimino-L-glutamate iminohydrolase, EC 3.5.3.8
   N-Formimidoyl-L-glutamate + Water + proton <-> N-Formyl-L-glutamate + Ammonium  (cytosol)
   Genes: HMPREF0731_RS00505
   MetaNetX MNXR93753

16. Imidazole Acetaldeyde Dehydrogenase, EC 1.2.1.3
   Water + imidazole-4-acetaldehyde + Nicotinamide adenine dinucleotide -> 2 proton + imidazol-4-ylacetate + Nicotinamide adenine dinucleotide - reduced  (cytosol)
   Genes: HMPREF0731_RS03770 or HMPREF0731_RS10570 or HMPREF0731_RS18155
   Rhea 31062; KEGG R04065; MetaNetX MNXR95745

Genes: HMPREF0731_RS09930, HMPREF0731_RS00490, HMPREF0731_RS09925, HMPREF0731_RS13795, HMPREF0731_RS06840, HMPREF0731_RS14210, HMPREF0731_RS11520, HMPREF0731_RS14215, HMPREF0731_RS03770, HMPREF0731_RS10570, HMPREF0731_RS18155, HMPREF0731_RS00485, HMPREF0731_RS00505, HMPREF0731_RS08365, HMPREF0731_RS04715, HMPREF0731_RS11525, HMPREF0731_RS14200, HMPREF0731_RS00495